MapMan bin: Cytoskeleton organisation > actin and tubulin folding > CCT chaperonin folding complex > subunit theta (CCT8)
Species: Oryza alta
Database: MapMan bin assignment (PLAZA 5.0)
Identifier: 20.3.1.8
Parent bin: Cytoskeleton organisation > actin and tubulin folding > CCT chaperonin folding complex

Genes assigned to this bin (2):
- GWHGAZTO027210
- GWHGAZTO077074
